A KEGG organism pathway
Organism: Saccharomonospora xinjiangensis (Prokaryotes > Bacteria > Actinomycetota > Saccharomonospora)
Projected from a reference pathway through KEGG orthologs, so not all of it need apply to this organism.

Reaction sequence 1 (genes listed for only part of it):
1) L-Glutamate => 4-Aminobutanoate. Reaction R00261. No gene is listed for this step.
2) 4-Aminobutanoate <=> Succinate semialdehyde. 4-Aminobutanoate + 2-Oxoglutarate <=> Succinate semialdehyde + L-Glutamate (R01648, EC 2.6.1.19). Catalysed by 4-aminobutyrate aminotransferase: davT (EYD13_16770).
3) Succinate semialdehyde => Succinate. Succinate semialdehyde + NAD+ + H2O <=> Succinate + NADH + H+ (R00713, EC 1.2.1.16). Catalysed by succinate-semialdehyde dehydrogenase / glutarate-semialdehyde dehydrogenase: gabD2 (EYD13_13775), gabD3 (EYD13_16765), gabD4 (EYD13_20480). Alternatively: Succinate semialdehyde + NADP+ + H2O <=> Succinate + NADPH + H+ (R00714, EC 1.2.1.16, 1.2.1.79). Catalysed by succinate-semialdehyde dehydrogenase / glutarate-semialdehyde dehydrogenase: gabD2, gabD3, gabD4.

Reaction sequence 2 (genes listed for only part of it):
1) Acetyl-CoA <=> Acetoacetyl-CoA. 2 Acetyl-CoA <=> CoA + Acetoacetyl-CoA (R00238, EC 2.3.1.9). Catalysed by acetyl-CoA C-acetyltransferase: EYD13_15745, fadA2 (EYD13_16800), fadA3 (EYD13_17680), fadI (EYD13_21605).
2) Acetoacetyl-CoA + Acetyl-CoA => (S)-3-Hydroxy-3-methylglutaryl-CoA. Reaction R01978. No gene is listed for this step.
3) (S)-3-Hydroxy-3-methylglutaryl-CoA => Acetoacetate + Acetyl-CoA. (S)-3-Hydroxy-3-methylglutaryl-CoA <=> Acetyl-CoA + Acetoacetate (R01360, EC 4.1.3.4). Catalysed by hydroxymethylglutaryl-CoA lyase: yngG (EYD13_03315).
4) Acetoacetate <=> (R)-3-Hydroxybutanoate. (R)-3-Hydroxybutanoate + NAD+ <=> Acetoacetate + NADH + H+ (R01361, EC 1.1.1.30). Catalysed by 3-hydroxybutyrate dehydrogenase: bdhA (EYD13_05470).
5) From the product of step 3: Acetoacetate => Acetone. Reaction R01366. No gene is listed for this step.

Further reactions:
  Acetoacetate <=> Acetoacetyl-CoA. Succinyl-CoA + Acetoacetate <=> Succinate + Acetoacetyl-CoA (R00410, EC 2.8.3.5). Catalysed by 3-oxoacid CoA-transferase subunit A: scoA (EYD13_11730); 3-oxoacid CoA-transferase subunit B: scoB (EYD13_11725).
  Acetoacetate => Acetoacetyl-CoA. ATP + Acetoacetate + CoA <=> AMP + Diphosphate + Acetoacetyl-CoA (R01357, EC 6.2.1.16). Catalysed by acetoacetyl-CoA synthetase: acsA1 (EYD13_01055).
  Succinate <=> Fumarate. Quinone + Succinate <=> Hydroquinone + Fumarate (R02164, EC 1.3.5.1). Catalysed by succinate dehydrogenase flavoprotein subunit: sdhA1 (EYD13_03015), sdhA2 (EYD13_15195); succinate dehydrogenase iron-sulfur subunit: sdhB (EYD13_03010), frdB (EYD13_15190); succinate dehydrogenase cytochrome b subunit: EYD13_03025; succinate dehydrogenase membrane anchor subunit: EYD13_03020.
  (R)-Malate <=> Pyruvate. (R)-Malate + NAD+ <=> Pyruvate + CO2 + NADH + H+ (R00215, EC 1.1.1.83). Catalysed by tartrate dehydrogenase/decarboxylase / D-malate dehydrogenase: dmlA (EYD13_16760).
  Pyruvate => (S)-2-Acetolactate. (S)-2-Acetolactate + CO2 <=> 2 Pyruvate (R00226, EC 2.2.1.6). Catalysed by acetolactate synthase I/II/III large subunit: ilvB1 (EYD13_04845), mdlC (EYD13_08655), ilvI (EYD13_16725), ilvX (EYD13_16790); acetolactate synthase I/III small subunit: ilvH (EYD13_04850).
  Pyruvate => Acetyl-CoA. 2 Reduced ferredoxin + Acetyl-CoA + CO2 + 2 H+ <=> 2 Oxidized ferredoxin + Pyruvate + CoA (R01196, EC 1.2.7.11). Catalysed by 2-oxoglutarate/2-oxoacid ferredoxin oxidoreductase subunit alpha: korA (EYD13_01895); 2-oxoglutarate/2-oxoacid ferredoxin oxidoreductase subunit beta: korB (EYD13_01890).
  Crotonoyl-CoA <=> (S)-3-Hydroxybutanoyl-CoA. (S)-3-Hydroxybutanoyl-CoA <=> Crotonoyl-CoA + H2O (R03026, EC 4.2.1.17). Catalysed by enoyl-CoA hydratase: EYD13_15670; 3-hydroxyacyl-CoA dehydrogenase / enoyl-CoA hydratase / 3-hydroxybutyryl-CoA epimerase: fadJ (EYD13_16795).
  (S)-3-Hydroxybutanoyl-CoA <=> Acetoacetyl-CoA. (S)-3-Hydroxybutanoyl-CoA + NAD+ <=> Acetoacetyl-CoA + NADH + H+ (R01975, EC 1.1.1.35). Catalysed by 3-hydroxyacyl-CoA dehydrogenase / enoyl-CoA hydratase / 3-hydroxybutyryl-CoA epimerase: fadJ.
  (S)-3-Hydroxybutanoyl-CoA <=> Acetoacetyl-CoA. (S)-3-Hydroxybutanoyl-CoA + NADP+ <=> Acetoacetyl-CoA + NADPH + H+ (R01976, EC 1.1.1.157). Catalysed by 3-hydroxybutyryl-CoA dehydrogenase: fadB1 (EYD13_07805), mmgB3 (EYD13_14655), fadB2 (EYD13_15810).
  (S)-3-Hydroxybutanoyl-CoA <=> (R)-3-Hydroxybutanoyl-CoA (R03276, EC 5.1.2.3). Catalysed by 3-hydroxyacyl-CoA dehydrogenase / enoyl-CoA hydratase / 3-hydroxybutyryl-CoA epimerase: fadJ.
  Crotonoyl-CoA => Butanoyl-CoA. Butanoyl-CoA + NADP+ <=> Crotonoyl-CoA + NADPH + H+ (R09738, EC 1.3.1.86). Catalysed by crotonyl-CoA reductase: ccr (EYD13_07795).
  Maleic acid <=> Fumarate (R01087, EC 5.2.1.1). Catalysed by maleate isomerase: maiA (EYD13_16740).

Compounds on the reference map, across all species:
Pyruvate; Acetyl-CoA; L-Glutamate; 2-Oxoglutarate; Succinate; Succinyl-CoA; Fumarate; Methanol; Butanoyl-CoA; Acetoacetate; Acetone; Succinate semialdehyde; Butanoic acid; Acetoacetyl-CoA; 4-Aminobutanoate; (S)-3-Hydroxy-3-methylglutaryl-CoA; (R)-Malate; Diacetyl; (R)-Acetoin; Crotonoyl-CoA; 4-Hydroxybutanoic acid; (R)-3-Hydroxybutanoate; (S)-3-Hydroxybutanoyl-CoA; Maleic acid; Butanal; (S)-Acetoin; Propan-2-ol; Vinylacetyl-CoA; Glutaconyl-1-CoA; Butanoylphosphate; 2-Hydroxyglutarate; (R,R)-Butane-2,3-diol; (S,S)-Butane-2,3-diol; 2-Hydroxyglutaryl-CoA; (R)-3-Hydroxybutanoyl-CoA; (R)-3-((R)-3-Hydroxybutanoyloxy)butanoate; (S)-2-Acetolactate; 1-Butanol; Poly-beta-hydroxybutyrate; 3-Butynoate; 3-Butyn-1-al; 3-Butyn-1-ol; 4-Hydroxybutyryl-CoA; Methyl acetate; meso-2,3-Butanediol; Propane; Butane

Name of this pathway: Butanoate metabolism - Saccharomonospora xinjiangensis
KEGG pathway sacc00650
Class: Metabolism > Carbohydrate metabolism

Related pathways:
  Glycolysis / Gluconeogenesis; Citrate cycle (TCA cycle); Alanine, aspartate and glutamate metabolism; Arginine and proline metabolism; Pyruvate metabolism; Vitamin B6 metabolism
